Tetrahydrofolate biosynthesis in Arthrobacter nitrophenolicus

Class: Cofactor biosynthesis. Proteins placed by automatic annotation (unreviewed entries).

Sub-pathway: 2-amino-4-hydroxy-6-hydroxymethyl-7,8-dihydropteridine diphosphate from 7,8-dihydroneopterin triphosphate
Step 3 of 4: dihydroneopterin aldolase (EC 4.1.2.25). Genes: G205_15190 (L8TPX3)
  7,8-dihydroneopterin = 6-hydroxymethyl-7,8-dihydropterin + glycolaldehyde [RHEA:10540]
Step 4 of 4: 2-amino-4-hydroxy-6-hydroxymethyldihydropteridine diphosphokinase (EC 2.7.6.3). Genes: G205_15185 (L8TRL6)
  6-hydroxymethyl-7,8-dihydropterin + ATP = (7,8-dihydropterin-6-yl)methyl diphosphate + AMP + H(+) [RHEA:11412]

Sub-pathway: 7,8-dihydrofolate from 2-amino-4-hydroxy-6-hydroxymethyl-7,8-dihydropteridine diphosphate and 4-aminobenzoate
Step 1 of 2: dihydropteroate synthase (EC 2.5.1.15). Genes: G205_15195 (L8TQE4)
  (7,8-dihydropterin-6-yl)methyl diphosphate + 4-aminobenzoate = 7,8-dihydropteroate + diphosphate [RHEA:19949]

Sub-pathway: 5,6,7,8-tetrahydrofolate from 7,8-dihydrofolate
Step 1 of 1: dihydrofolate reductase (EC 1.5.1.3). Genes: G205_06583 (L8TPH5)
  (6S)-5,6,7,8-tetrahydrofolate + NADP(+) = 7,8-dihydrofolate + NADPH + H(+) [RHEA:15009]
